FAD biosynthesis in Coffea canephora

Class: Cofactor biosynthesis. Proteins placed by automatic annotation (unreviewed entries).

Other members. Genes: GSCOC_T00006382001 (A0A068VFX2)
